A KEGG organism pathway
Organism: Campylobacter vulpis (Prokaryotes > Bacteria > Campylobacterota > Campylobacter)
Genes are placed on KEGG's reference pathway by orthology. The organism may not use every step.
Only part of this genome's gene assignments is listed here.

Reaction sequence 1 (genes listed for only part of it):
Step 1: D-Erythrose 4-phosphate <=> 4-Phospho-D-erythronate. Reaction R01825.
Step 2: 4-Phospho-D-erythronate <=> 2-Oxo-3-hydroxy-4-phosphobutanoate. Reaction R04210.
Step 3: 2-Oxo-3-hydroxy-4-phosphobutanoate <=> O-Phospho-4-hydroxy-L-threonine. O-Phospho-4-hydroxy-L-threonine + 2-Oxoglutarate <=> 2-Oxo-3-hydroxy-4-phosphobutanoate + L-Glutamate (R05085, EC 2.6.1.52). Catalysed by phosphoserine aminotransferase: serC (CVULP_0541).
Step 4: O-Phospho-4-hydroxy-L-threonine => 2-Amino-3-oxo-4-phosphonooxybutyrate. O-Phospho-4-hydroxy-L-threonine + NAD+ <=> 2-Amino-3-oxo-4-phosphonooxybutyrate + NADH + H+ (R05681, EC 1.1.1.262). Catalysed by 4-hydroxythreonine-4-phosphate dehydrogenase: pdxA (CVULP_0935).
Step 5: 2-Amino-3-oxo-4-phosphonooxybutyrate => 3-Amino-2-oxopropyl phosphate. 2-Amino-3-oxo-4-phosphonooxybutyrate <=> 3-Amino-2-oxopropyl phosphate + CO2 (R07406, EC 1.1.1.262). Catalysed by 4-hydroxythreonine-4-phosphate dehydrogenase: pdxA.
Step 6: 3-Amino-2-oxopropyl phosphate => Pyridoxine phosphate. 3-Amino-2-oxopropyl phosphate + 1-Deoxy-D-xylulose 5-phosphate <=> Pyridoxine phosphate + Orthophosphate + 2 H2O (R05838, EC 2.6.99.2). Catalysed by pyridoxine 5-phosphate synthase: pdxJ (CVULP_0936).
Step 7: Pyridoxine phosphate => Pyridoxal phosphate. Reaction R00278.

Further reactions:
* O-Phospho-4-hydroxy-L-threonine => 4-Hydroxy-L-threonine. O-Phospho-4-hydroxy-L-threonine + H2O <=> 4-Hydroxy-L-threonine + Orthophosphate (R05086, EC 4.2.3.1). Catalysed by threonine synthase: thrC (CVULP_1176).

This pathway is Vitamin B6 metabolism - Campylobacter vulpis.
KEGG pathway cvu00750
Class: Metabolism > Metabolism of cofactors and vitamins
